MLOC_67851 targets
Hordeum vulgare, PlantRegMap

Method: promoter motif matches that lie in conserved elements or pass the FunTFBS conservation filter

Targets with a functional binding site (FunTFBS) (10):
MLOC_11203, MLOC_13441, MLOC_28602, MLOC_37403, MLOC_44387, MLOC_5314, MLOC_61623, MLOC_63732, MLOC_74584, MLOC_75024

Targets with a motif in a conserved element (20):
MLOC_59170, MLOC_25280, MLOC_69983, MLOC_79799, MLOC_12298, EPlHVUG00000010029, MLOC_4083, MLOC_42305, MLOC_15014, EPlHVUG00000010004, MLOC_54695, MLOC_65530, MLOC_16676, MLOC_22248, MLOC_80438, MLOC_37688, MLOC_38225, MLOC_67511, MLOC_54563, MLOC_73085
